Succinyl-CoA degradation in Candida albicans SC5314

Class: Ketone metabolism. Proteins placed by automatic annotation (unreviewed entries).

Sub-pathway: acetoacetyl-CoA from succinyl-CoA
Step 1 of 1: 3-oxoacid CoA-transferase (EC 2.8.3.5). Genes: CAALFM_C207240CA (Q59Z19)
  a 3-oxo acid + succinyl-CoA = a 3-oxoacyl-CoA + succinate [RHEA:24564]
